Gut microbiome atlas model msp_1095: Biotin metabolism
Organism: unclassified Candidatus Gastranaerophilales (metagenomic species pangenome msp_1095)
5 reactions.
The model file names no subsystems; reactions are grouped by the subsystem or pathway that their identifiers have in BiGG, VMH, KEGG or MetaCyc, so a group may be only a fragment of its pathway.

reaction | equation | compartment | EC | gene rule | PMID
rxn00792: Biotin:CoA ligase (AMP-forming) | PPi + Biotinyl-5-AMP => ATP + H+ + BIOT | cytosol | 6.2.1.11, 6.3.4.9, 6.3.4.10, 6.3.4.11, 6.3.4.15 | - | -
rxn02277: 7,8-Diaminononanoate:carbon-dioxide cyclo-ligase | ATP + CO2 + 7-8-Diaminononanoate => ADP + Phosphate + 3 H+ + Dethiobiotin | cytosol | 6.3.3.3 | - | -
rxn02297: 6-Carboxyhexanoyl-CoA:L-alanine C-carboxyhexanoyltransferase | L-Alanine + H+ + Pimeloyl-CoA => CoA + CO2 + 8-Amino-7-oxononanoate | cytosol | 2.3.1.47 | - | -
rxn02312: S-Adenosyl-L-methionine:8-amino-7-oxononanoate aminotransferase | 7-8-Diaminononanoate + S-Adenosyl-4-methylthio-2-oxobutanoate => S-Adenosyl-L-methionine + 8-Amino-7-oxononanoate | cytosol | 2.6.1.62 | - | -
rxn06864: Biotinyl-5'-AMP:apo-[carboxylase] ligase (AMP-forming) | Biotinyl-5-AMP + Apo-[carboxylase] => AMP + Holo-[carboxylase] | cytosol | 6.3.4.9, 6.3.4.10, 6.3.4.11, 6.3.4.15 | - | -